One subsystem of EMBL GEMs Leifsonia xyli SE134, a genome-scale metabolic model of Leifsonia xyli SE134: 6 reactions and 2 genes.
The model file names no subsystems; reactions are grouped by the subsystem or pathway that their identifiers have in BiGG, VMH, KEGG or MetaCyc, so a group may be only a fragment of its pathway.

reaction | equation | compartment | EC | gene rule | PMID
Alpha-glucuronidase, de-branching xylan | H2O + Xylan (4 backbone units, 1 glcur side chain) <-> D-Glucuronate + Xylotetraose | cytosol | - | - | -
Exo-xylosidase | 3 H2O + Xylotetraose <-> 4 D-Xylose | cytosol | - | WP_064111025.1 | -
Exo-xylosidase | 2 H2O + Xylotriose <-> 3 D-Xylose | cytosol | - | WP_064111025.1 | -
Exo-xylosidase | H2O + Xylobiose <-> 2 D-Xylose | cytosol | - | WP_064111025.1 | -
Xylanase (endo-acting) (extracellular) | H2O + Xylan (12 backbone units, 3 glcur side chain) -> Xylan (4 backbone units, 1 glcur side chain) + Xylan (8 backbone units, 2 glcur side chain) | extracellular space | - | WP_064111865.1 | -
Xylanase (endo-acting) (extracellular) | H2O + Xylan (8 backbone units, 2 glcur side chain) -> 2 Xylan (4 backbone units, 1 glcur side chain) | extracellular space | - | WP_064111865.1 | -

Subsystem: Xylan Metabolism